Propanoate metabolism in Enterobacter quasiroggenkampii
Subsystem of 2497436.3 (emmamglass/ProbioticsAndWomensHealth), a genome-scale metabolic model of Enterobacter quasiroggenkampii. It holds 10 reactions and 16 genes.
The model file names no subsystems; reactions are grouped by the subsystem or pathway that their identifiers have in BiGG, VMH, KEGG or MetaCyc, so a group may be only a fragment of its pathway.
The model names genes by KEGG entries, such as lok:Loa_02491. These are probably homologs, not this organism's own genes.

1. ATP:propanoate adenyltransferase, EC 6.2.1.1, 6.2.1.17
   Propionate + ATP -> Propionyladenylate + PPi  (cytosol)
   Genes: lok:Loa_02491 or ern:BFV67_01610 or hyb:Q5W_03760

2. Propionyladenylate:Coa Propionyltransferase, EC 6.2.1.1, 6.2.1.17
   CoA + Propionyladenylate <-> AMP + H+ + Propionyl-CoA  (cytosol)
   Genes: lok:Loa_02491 or ern:BFV67_01610 or hyb:Q5W_03760

3. Propanoate:CoA ligase (ADP-forming), EC 6.2.1.13
   Propionate + ATP + CoA <-> ADP + Phosphate + Propionyl-CoA  (cytosol)
   Genes: tag:Tagg_0726

4. 2-Oxobutanoate formate lyase, EC 2.3.1.-, 2.3.1.54
   CoA + 2-Oxobutyrate <-> Formate + Propionyl-CoA  (cytosol)
   Genes: ecln:ECNIH4_15035 or enx:NI40_006570 or lni:CWR52_15520 or psts:E05_10490

5. PTAALT-RXN, EC 2.3.1.-, 2.3.1.222, 2.3.1.8
   Phosphate + Propionyl-CoA <-> CoA + Propionyl phosphate  (cytosol)
   Genes: ern:BFV67_15390

6. ATP:propanoate phosphotransferase, EC 2.7.2.1, 2.7.2.15
   ATP + Propionate <-> Propionyl phosphate + ADP  (cytosol)
   Genes: achr:C2U31_11105 or ern:BFV67_15385 or lni:CWR52_15515

7. Glycerone-Phosphate Phosphate-Lyase (Methylglyoxal-Forming), EC 4.2.3.3
   Glycerone-phosphate -> Phosphate + 2-Oxopropanal  (cytosol)
   Genes: ecln:ECNIH4_14775

8. R02528, EC 1.1.1.-
   NADPH + H+ + 2-Oxopropanal <-> Acetol + NADP  (cytosol)
   Genes: lni:CWR52_16195

9. 2-Methylisocitrate Dehydratase, EC 4.2.1.99
   cis-2-Methylaconitate + H2O <-> Methylisocitrate  (cytosol)
   Genes: lni:CWR52_08405

10. (2S,3R)-3-Hydroxybutane-1,2,3-tricarboxylate pyruvate-lyase, EC 4.1.3.30
   Methylisocitrate <-> Pyruvate + Succinate  (cytosol)
   Genes: cnk:EG343_05790

Genes: lok:Loa_02491, ern:BFV67_01610, hyb:Q5W_03760, achr:C2U31_11105, ern:BFV67_15385, lni:CWR52_15515, tag:Tagg_0726, cnk:EG343_05790, ecln:ECNIH4_14775, ecln:ECNIH4_15035, enx:NI40_006570, lni:CWR52_15520, psts:E05_10490, lni:CWR52_08405, lni:CWR52_16195, ern:BFV67_15390